Organism: Rattus norvegicus (translated from human by orthology)
Evidence: text mining, prediction, high-throughput screens or automatic expansion of pathway diagrams; not curated as such by hand

Text-mined or predicted regulation:
Transcription factors without a cited paper, each regulates transcription of [this gene product]: A0A8I5ZMQ8, Ets1, Fos, Zfp263 [PAZAR, DoRothEA confidence D]

Target: Prss54
Identifier: Q6AY28
Protein name: Inactive serine protease 54